D-alanine biosynthesis in Enterococcus caccae ATCC BAA-1240

Class: Amino-acid biosynthesis. Proteins placed by automatic annotation (unreviewed entries).

Sub-pathway: D-alanine from L-alanine
Step 1 of 1: alanine racemase (EC 5.1.1.1). Genes: UC7_00916 (R3WIJ4), UC7_02970 (R3WP76)
  L-alanine = D-alanine [RHEA:20249]
